AGORA2 Bacteroides nordii ERR2221135: ROS detoxification
Organism: Bacteroides nordii ERR2221135
3 reactions and 8 genes.

1. Superoxide Dismutase, EC 1.15.1.1
   2 H+ + 2 superoxide → Hydrogen peroxide + O2  (cytosol)
   Genes: ERR2221135.contigs.RAST.CDS.1667

2. hydrogen peroxide reductase (thioredoxin), EC 1.11.1.7
   Hydrogen peroxide + Reduced thioredoxin → 2 H2O + Oxidized thioredoxin  (cytosol)
   Genes: ERR2221135.contigs.RAST.CDS.334 or ERR2221135.contigs.RAST.CDS.1983 or ERR2221135.contigs.RAST.CDS.2594 or ERR2221135.contigs.RAST.CDS.2955 or ERR2221135.contigs.RAST.CDS.3802

3. Hydrogen-Peroxide:Hydrogen-Peroxide Oxidoreductase Ec:1.11.1.6
   2 Hydrogen peroxide → 2 H2O + O2  (cytosol)
   Genes: ERR2221135.contigs.RAST.CDS.404 or ERR2221135.contigs.RAST.CDS.4489